# RNA processing > RNA modification > thiolation > CTU1-URM1 pathway > CTU1-CTU2 tRNA thiouridylase complex > component CTU1

Organism: Avicennia marina
Source: MapMan bin assignment (PLAZA 5.0)

Genes assigned to this bin (1):
- MSTRG.22359

Identifier: 16.5.5.1.4.1
Parent bin: RNA processing > RNA modification > thiolation > CTU1-URM1 pathway > CTU1-CTU2 tRNA thiouridylase complex
